Organism: Streptomyces bingchenggensis BCW-1. Proteins placed by automatic annotation (unreviewed entries).

Sub-pathway: dUMP from dCTP
Step 1 of 1: dCTP deaminase (dUMP-forming) (EC 3.5.4.30). Genes: dcd (SBI_05642, D7CCN1)
  dCTP + 2 H2O = dUMP + NH4(+) + diphosphate [RHEA:19205]

Sub-pathway: dUMP from dCTP (dUTP route)
Step 2 of 2: dUTP diphosphatase (EC 3.6.1.23). Genes: dut (SBI_03262, D7C8J4)
  dUTP + H2O = dUMP + diphosphate + H(+) [RHEA:10248]

Pathway: dUMP biosynthesis (pyrimidine metabolism) in Streptomyces bingchenggensis BCW-1.
